Pathway: Vitamin B6 metabolism - Liquorilactobacillus hordei
KEGG pathway lhw00750
Organism: Liquorilactobacillus hordei (Prokaryotes > Bacteria > Bacilli > Liquorilactobacillus)
Genes are placed on KEGG's reference pathway by orthology. The organism may not use every step.
Class: Metabolism > Metabolism of cofactors and vitamins

Reactions
* 2-Oxo-3-hydroxy-4-phosphobutanoate <=> O-Phospho-4-hydroxy-L-threonine. O-Phospho-4-hydroxy-L-threonine + 2-Oxoglutarate <=> 2-Oxo-3-hydroxy-4-phosphobutanoate + L-Glutamate (R05085, EC 2.6.1.52). Catalysed by phosphoserine aminotransferase: BSQ49_11120.
* O-Phospho-4-hydroxy-L-threonine => 4-Hydroxy-L-threonine. O-Phospho-4-hydroxy-L-threonine + H2O <=> 4-Hydroxy-L-threonine + Orthophosphate (R05086, EC 4.2.3.1). Catalysed by threonine synthase: BSQ49_00340.
* Pyridoxine <=> Pyridoxal. Pyridoxine + NADP+ <=> Pyridoxal + NADPH + H+ (R01708, EC 1.1.1.65). Catalysed by pyridoxine 4-dehydrogenase: BSQ49_00595.
* Pyridoxal => Pyridoxal phosphate. ATP + Pyridoxal <=> ADP + Pyridoxal phosphate (R00174, EC 2.7.1.35). Catalysed by pyridoxine kinase: BSQ49_00150.
* Pyridoxine => Pyridoxine phosphate. ATP + Pyridoxine <=> ADP + Pyridoxine phosphate (R01909, EC 2.7.1.35). Catalysed by pyridoxine kinase: BSQ49_00150.
* Pyridoxamine => Pyridoxamine phosphate. ATP + Pyridoxamine <=> ADP + Pyridoxamine phosphate (R02493, EC 2.7.1.35). Catalysed by pyridoxine kinase: BSQ49_00150.
